trans-zeatin biosynthesis

Organism: Musa acuminata
Source: BananaCyc enzyme list, placed on PMN pathways by enzyme name (computationally predicted pathway/genome database)

Reactions in order:
1. H+ + prenyl diphosphate + ATP => N6-(Δ2-isopentenyl)-adenosine 5'-triphosphate + diphosphate (EC 2.5.1.112; RXN-4303)
   enzyme: dimethylallyl-diphosphate:ATP dimethylallyltransferase, encoded by MA05_G16300, MA01_G06420, MA01_G16540, MA02_G01990, MA03_G30710, MA02_G08680, MA04_G06810, MA04_G13800, MA03_G08960, MA09_G21880, MA05_G07670
2. N6-(Δ2-isopentenyl)-adenosine 5'-triphosphate + dioxygen + a reduced [NADPH-hemoprotein reductase] => trans-zeatin riboside triphosphate + an oxidized [NADPH-hemoprotein reductase] + H2O (EC 1.14.14; RXN-4304)
   enzyme: isopentenyladenosine-5'-triphosphate-hydroxylase, encoded by MA07_G20060, MA03_G07340
3. trans-zeatin riboside triphosphate + H2O => 2 H+ + trans-zeatin riboside diphosphate + phosphate (RXN-4310)
   no enzyme is linked to this step in the database
4. prenyl diphosphate + ADP => N6-(Δ2-isopentenyl)-adenosine 5'-diphosphate + diphosphate (EC 2.5.1.112; RXN-4305)
   enzyme: dimethylallyl-diphosphate:ADP dimethylallyltransferase, encoded by MA05_G16300, MA01_G06420, MA01_G16540, MA02_G01990, MA03_G30710, MA02_G08680, MA04_G06810, MA04_G13800, MA03_G08960, MA09_G21880, MA05_G07670
5. N6-(Δ2-isopentenyl)-adenosine 5'-diphosphate + dioxygen + a reduced [NADPH-hemoprotein reductase] => trans-zeatin riboside diphosphate + an oxidized [NADPH-hemoprotein reductase] + H2O (EC 1.14.14; RXN-4306)
   enzyme: isopentenyladenosine-5'-diphosphate-hydroxylase, encoded by MA07_G20060, MA03_G07340
6. trans-zeatin riboside diphosphate + H2O => H+ + trans-zeatin riboside monophosphate + phosphate (RXN-4312)
   no enzyme is linked to this step in the database
   follows step 3
7. prenyl diphosphate + AMP => N6-(Δ2-isopentenyl)-adenosine 5'-monophosphate + diphosphate (EC 2.5.1.27; RXN-4307)
   enzyme: dimethylallyl-diphosphate:AMP dimethylallyltransferase, encoded by MA05_G16300, MA01_G06420, MA01_G16540, MA02_G01990, MA03_G30710, MA02_G08680, MA04_G06810, MA04_G13800, MA03_G08960, MA09_G21880, MA05_G07670
8. N6-(Δ2-isopentenyl)-adenosine 5'-monophosphate + dioxygen + a reduced [NADPH-hemoprotein reductase] => trans-zeatin riboside monophosphate + an oxidized [NADPH-hemoprotein reductase] + H2O (EC 1.14.14; RXN-4308)
   enzyme: N6-(dimethylallyl)adenosine 5'-phosphate-hydroxylase, encoded by MA07_G20060, MA03_G07340
9. trans-zeatin riboside monophosphate + H2O => trans-zeatin + D-ribofuranose 5-phosphate (RXN-4314)
   enzyme: trans-zeatin riboside monophosphate phosphoribohydrolase, encoded by MA01_G04390, MA11_G00700, MA11_G15090, MA01_G22180, MA02_G01600, MA06_G37820, MA06_G38400, MA07_G04180, MA03_G27130, MA02_G05580, MA03_G30950, MA07_G18740, MA02_G10240, MA02_G10350, MA04_G03680, MA04_G04970, MA08_G04040, MA04_G16850, MA08_G15130, MA08_G31810, MA01_G02620
   follows step 6
10. N6-(Δ2-isopentenyl)-adenosine 5'-monophosphate + H2O => D-ribofuranose 5-phosphate + N6-dimethylallyladenine (EC 3.2.2; RXN-4313)
   no enzyme is linked to this step in the database
   follows step 7
11. N6-dimethylallyladenine + H2O + an oxidized electron carrier => trans-zeatin + a reduced two electron carrier (RXN-4317)
   no enzyme is linked to this step in the database

Genes (34): MA05_G16300, MA01_G06420, MA01_G16540, MA02_G01990, MA03_G30710, MA02_G08680, MA04_G06810, MA04_G13800, MA03_G08960, MA09_G21880, MA05_G07670, MA07_G20060, MA03_G07340, MA01_G04390, MA11_G00700, MA11_G15090, MA01_G22180, MA02_G01600, MA06_G37820, MA06_G38400, MA07_G04180, MA03_G27130, MA02_G05580, MA03_G30950, MA07_G18740, MA02_G10240, MA02_G10350, MA04_G03680, MA04_G04970, MA08_G04040, MA04_G16850, MA08_G15130, MA08_G31810, MA01_G02620

Identifier: PWY-2681
Synonyms: trans-cytokinin biosynthesis; AMP-dependent cytokinin biosynthesis
Pathway class: Cytokinin Biosynthesis
Evidence in the reference record: computational

Summary (from the reference record of this pathway):
General Background Cytokinins play important physiological roles in plants, from promotion of cell division, to release of lateral buds from apical dominance or delay of senescence. Although their biological activity, signal transduction and metabolism have long been studied, much remains to be uncovered of their genetics and biosynthesis [PMID 11337393]. The natural cytokinins are adenine derivatives and can be classified by the configuration of their N6-side chain as either isoprenoid or aromatic cytokinins. The most prevalent cytokinins by far are those with an unsaturated isoprenoid side chain, and in particular those with a trans-hydroxylated N6-side chain, such as trans-zeatin and its derivatives. In terms of biological activity, it would seem that, at least in the plant Arabidopsis thaliana, two cytokinin species: trans-zeatin (tZ) and N6-dimethylallyladenine (iP), are considered to be active forms. By contrast, cis-zeatin (cZ) exhibits only low or no activity in this plant. It has been suggested that cis-zeatin might contribute to the synthesis of trans-zeatin through interconversion by a zeatin cis-trans-isomerase [PMID 12231873]. The biosynthesis of cis-zeatin is described in cis-zeatin biosynthesis. Multiple routes have been proposed for the biosynthesis of trans-zeatin. One pathway is described here. A second, tRNA pathway has been proposed based on the discovery that some tRNA molecules contain an isopentenyl adenosine (iPA) residue at the site adjacent to the anticodon [PMID 402938]. The modification is catalyzed by an enzyme that has been identified in various organisms including Escherichia coli [PMID 4346747], Saccharomyces cerevisiae [PMID 4311031], Lactobacillus acidophilus [PMID 809333], Homo sapiens [PMID 11111046] and Zea mays [PMID 342386]. About This Pathway The pathway thought to produce the majority of de novo cytokinins utilizes dimethylallyl diphosphate and AMP, ADP or ATP as substrates, and proceeds via the intermediate N6-(Δ2-isopentenyl)-adenosine 5'-monophosphate. The isopentenyl group of dimethylallyl diphosphate is transferred to the N6 of AMP, ADP or ATP, resulting in the production of N6-(Δ2-isopentenyl)-adenosine 5'-monophosphate, N6-(Δ2-isopentenyl)-adenosine 5'-diphosphate and N6-(Δ2-isopentenyl)-adenosine 5'-triphosphate, respectively. These reactions are catalyzed by a single enzyme, adenylate isopentenyltransferase. In Arabidopsis thaliana seven IPT genes have been identified [PMID 11313355, 11479373, 12734720]. It has been shown that an enzyme encoded by the LOG gene removes the phosphoribosyl group from N6-(Δ2-isopentenyl)-adenosine 5'-monophosphate, producing N6-dimethylallyladenine, which can be converted to the active trans-zeatin by a single hydroxylation reaction [PMID 17287810]. In addition, another hydroxylase in known to act on N6-(Δ2-isopentenyl)-adenosine 5'-monophosphate, N6-(Δ2-isopentenyl)-adenosine 5'-diphosphate and N6-(Δ2-isopentenyl)-adenosine 5'-triphosphate, converting them to trans-zeatin ribosides [PMID 15280363]. Following the removal of the phosphate groups from the di- and tri-phosphate forms, the product, trans-zeatin riboside monophosphate, is converted to the active form by the LOG-encoded phosphoribohydrolase [PMID 17287810]. Two possible sources exist for the prenyl group: the mevalonate pathway (MVA) and the methylerythritol phosphate pathway (MEP). In Arabidopsis thaliana, the plastidic MEP pathway is at the origin of the trans-zeatin species, whereas the cis-zeatin derivatives use the cytosolic MVA pathway [PMID 14726522].
